2795733.3 (emmamglass/ProbioticsAndWomensHealth): Steroid biosynthesis
Organism: Qaidamihabitans albus
7 reactions and 1 gene.
The model file names no subsystems; reactions are grouped by the subsystem or pathway that their identifiers have in BiGG, VMH, KEGG or MetaCyc, so a group may be only a fragment of its pathway.
Gene identifiers with a prefix, such as blag:BLTE_05860, appear to be sequence matches in KEGG and can belong to other species.

1. rxn07319 (rxn07319_c), EC 1.3.1.72
   Isofucosterol + NADPH + H+ ⇌ Sitosterol + NADP  (cytosol)
   Genes: blag:BLTE_05860

2. rxn11682 (rxn11682_c), EC 1.3.1.72
   7-Dehydrodesmosterol + NADPH + H+ ⇌ Provitamin D3 + NADP  (cytosol)
   Genes: blag:BLTE_05860

3. lanosterol delta24-reductase (rxn02618_c), EC 1.3.1.72
   NADPH + H+ + Lanosterol ⇌ 24,25-Dihydrolanosterol + NADP  (cytosol)
   Genes: blag:BLTE_05860

4. RXN66-28 (rxn26890_c), EC 1.3.1.72
   Desmosterol + NADPH + H+ ⇌ NADP + Cholesterol  (cytosol)
   Genes: blag:BLTE_05860

5. R07493 (rxn33208_c), EC 1.3.1.72
   24-Methylenecholesterol + NADPH + H+ ⇌ Campesterol + NADP  (cytosol)
   Genes: blag:BLTE_05860

6. rxn03007 (rxn03007_c), EC 1.3.1.72
   Zymostenol + NADP ⇌ Zymosterol + NADPH + H+  (cytosol)
   Genes: blag:BLTE_05860

7. rxn11681 (rxn11681_c), EC 1.3.1.72
   14-Demethyllanosterol + NADPH + H+ ⇌ 4,4-Dimethyl-5alpha-cholesta-8-en-3beta-ol + NADP  (cytosol)
   Genes: blag:BLTE_05860